A KEGG organism pathway
Organism: Leishmania panamensis (Eukaryotes > Protists > Euglenozoa > Kinetoplasts)
The steps and any description are KEGG's general ones. This genome's genes are matched to them by orthology.
Only part of this genome's gene assignments is listed here.

Reaction sequence 1:
Step 1: Pyruvate + Thiamin diphosphate => 2-(alpha-Hydroxyethyl)thiamine diphosphate. Pyruvate + Thiamin diphosphate <=> 2-(alpha-Hydroxyethyl)thiamine diphosphate + CO2 (R00014, EC 1.2.4.1). Catalysed by pyruvate dehydrogenase E1 component subunit alpha: LPMP_181340; pyruvate dehydrogenase E1 component subunit beta: LPMP_251790.
Step 2: 2-(alpha-Hydroxyethyl)thiamine diphosphate + Enzyme N6-(lipoyl)lysine <=> [Dihydrolipoyllysine-residue acetyltransferase] S-acetyldihydrolipoyllysine + Thiamin diphosphate (R03270, EC 1.2.4.1). Catalysed by pyruvate dehydrogenase E1 component subunit alpha: LPMP_181340; pyruvate dehydrogenase E1 component subunit beta: LPMP_251790.
Step 3: [Dihydrolipoyllysine-residue acetyltransferase] S-acetyldihydrolipoyllysine => Acetyl-CoA + Enzyme N6-(dihydrolipoyl)lysine. Acetyl-CoA + Enzyme N6-(dihydrolipoyl)lysine <=> CoA + [Dihydrolipoyllysine-residue acetyltransferase] S-acetyldihydrolipoyllysine (R02569, EC 2.3.1.12). Catalysed by pyruvate dehydrogenase E2 component (dihydrolipoyllysine-residue acetyltransferase): LPMP_210580, LPMP_352720.
Alternative to steps 1-3: Pyruvate => Acetyl-CoA. Pyruvate + CoA + NAD+ <=> Acetyl-CoA + CO2 + NADH + H+ (R00209, EC 1.2.1.104). Catalysed by pyruvate dehydrogenase E1 component subunit alpha: LPMP_181340; pyruvate dehydrogenase E1 component subunit beta: LPMP_251790; dihydrolipoyl dehydrogenase: GCVL-1 (LPMP_291840), LPMP_312470, LPMP_312480, GCVL-2 (LPMP_323490); pyruvate dehydrogenase E2 component (dihydrolipoyllysine-residue acetyltransferase): LPMP_210580, LPMP_352720.
Step 4: Enzyme N6-(dihydrolipoyl)lysine <=> Enzyme N6-(lipoyl)lysine. Enzyme N6-(dihydrolipoyl)lysine + NAD+ <=> Enzyme N6-(lipoyl)lysine + NADH + H+ (R07618, EC 1.8.1.4). Catalysed by dihydrolipoyl dehydrogenase: GCVL-1, LPMP_312470, LPMP_312480, GCVL-2.

Reaction sequence 2:
Step 1: Glycine + Lipoylprotein <=> [Protein]-S8-aminomethyldihydrolipoyllysine + CO2 (R03425, EC 1.4.4.2). Catalysed by glycine cleavage system P protein (glycine dehydrogenase): GCVP (LPMP_260050).
Step 2: [Protein]-S8-aminomethyldihydrolipoyllysine + Tetrahydrofolate <=> Dihydrolipoylprotein + 5,10-Methylenetetrahydrofolate + Ammonia (R04125, EC 2.1.2.10). Catalysed by glycine cleavage system T protein (aminomethyltransferase): GCVT1 (LPMP_353910).
Step 3: Dihydrolipoylprotein <=> Lipoylprotein. Dihydrolipoylprotein + NAD+ <=> Lipoylprotein + NADH + H+ (R03815, EC 1.8.1.4). Catalysed by dihydrolipoyl dehydrogenase: GCVL-1, LPMP_312470, LPMP_312480, GCVL-2.
Step 4: From the substrate of step 2: Glycine + Tetrahydrofolate => Ammonia + 5,10-Methylenetetrahydrofolate. Glycine + Tetrahydrofolate + NAD+ <=> 5,10-Methylenetetrahydrofolate + Ammonia + CO2 + NADH + H+ (R01221, EC 1.4.1.27). Catalysed by glycine cleavage system P protein (glycine dehydrogenase): GCVP; dihydrolipoyl dehydrogenase: GCVL-1, LPMP_312470, LPMP_312480, GCVL-2; glycine cleavage system T protein (aminomethyltransferase): GCVT1; glycine cleavage system H protein: GCVH (LPMP_344580).

Further reactions:
2-Oxoglutarate + Thiamin diphosphate => 3-Carboxy-1-hydroxypropyl-ThPP. 2-Oxoglutarate + Thiamin diphosphate <=> 3-Carboxy-1-hydroxypropyl-ThPP + CO2 (R00621, EC 1.2.4.2). Catalysed by 2-oxoglutarate dehydrogenase E1 component: LPMP_270880, LPMP_353550.
3-Carboxy-1-hydroxypropyl-ThPP + Enzyme N6-(lipoyl)lysine <=> [Dihydrolipoyllysine-residue succinyltransferase] S-succinyldihydrolipoyllysine + Thiamin diphosphate (R03316, EC 1.2.4.2). Catalysed by 2-oxoglutarate dehydrogenase E1 component: LPMP_270880, LPMP_353550.
[Dihydrolipoyllysine-residue succinyltransferase] S-glutaryldihydrolipoyllysine => Enzyme N6-(dihydrolipoyl)lysine + Glutaryl-CoA. Glutaryl-CoA + Enzyme N6-(dihydrolipoyl)lysine <=> CoA + [Dihydrolipoyllysine-residue succinyltransferase] S-glutaryldihydrolipoyllysine (R02571, EC 2.3.1.61). Catalysed by 2-oxoglutarate dehydrogenase E2 component (dihydrolipoamide succinyltransferase): LPMP_282560.
[Dihydrolipoyllysine-residue succinyltransferase] S-succinyldihydrolipoyllysine => Succinyl-CoA + Enzyme N6-(dihydrolipoyl)lysine. Succinyl-CoA + Enzyme N6-(dihydrolipoyl)lysine <=> CoA + [Dihydrolipoyllysine-residue succinyltransferase] S-succinyldihydrolipoyllysine (R02570, EC 2.3.1.61). Catalysed by 2-oxoglutarate dehydrogenase E2 component (dihydrolipoamide succinyltransferase): LPMP_282560.

This pathway is Lipoic acid metabolism - Leishmania panamensis.
KEGG pathway lpan00785
Class: Metabolism > Metabolism of cofactors and vitamins

Modules complete in this genome:
Glycine cleavage system (M00621)
Pyruvate oxidation, pyruvate => acetyl-CoA (M00307)
